L-isoleucine biosynthesis in Haloterrigena turkmenica DSM 5511

Class: Amino-acid biosynthesis. Proteins placed by automatic annotation (unreviewed entries).

Sub-pathway: L-isoleucine from 2-oxobutanoate
Step 1 of 4: acetolactate synthase (EC 2.2.1.6). Genes: Htur_2769 (D2RXB8)
  2 pyruvate + H(+) = (2S)-2-acetolactate + CO2 [RHEA:25249]
Step 2 of 4: ketol-acid reductoisomerase (NADP(+)) (EC 1.1.1.86); ketol-acid reductoisomerase [NAD(P)(+)] (EC 1.1.1.383); ketol-acid reductoisomerase (NAD(+)) (EC 1.1.1.382). Genes: ilvC (Htur_2767, D2RXB6)
  (2R)-2,3-dihydroxy-3-methylbutanoate + NADP(+) = (2S)-2-acetolactate + NADPH + H(+) [RHEA:22068]
  (2R,3R)-2,3-dihydroxy-3-methylpentanoate + NADP(+) = (S)-2-ethyl-2-hydroxy-3-oxobutanoate + NADPH + H(+) [RHEA:13493]
  (2R)-2,3-dihydroxy-3-methylbutanoate + NAD(+) = (2S)-2-acetolactate + NADH + H(+) [RHEA:30627]
Step 3 of 4: dihydroxy-acid dehydratase (EC 4.2.1.9). Genes: ilvD (Htur_2114, D2RTP6)
  (2R,3R)-2,3-dihydroxy-3-methylpentanoate = (S)-3-methyl-2-oxopentanoate + H2O [RHEA:27694]
  (2R)-2,3-dihydroxy-3-methylbutanoate = 3-methyl-2-oxobutanoate + H2O [RHEA:24809]
Step 4 of 4: branched-chain-amino-acid transaminase (EC 2.6.1.42). Genes: ilvE (Htur_2686, D2RWQ9)
  L-isoleucine + 2-oxoglutarate = (S)-3-methyl-2-oxopentanoate + L-glutamate [RHEA:24801]
  L-leucine + 2-oxoglutarate = 4-methyl-2-oxopentanoate + L-glutamate [RHEA:18321]
  L-valine + 2-oxoglutarate = 3-methyl-2-oxobutanoate + L-glutamate [RHEA:24813]

Not placed at a step:
Other members. Genes: Htur_2768 (D2RXB7), Htur_3034 (D2RYT3), Htur_4140 (D2S0R7)
